Sulfur metabolism in Staphylococcus pragensis
Subsystem of 1611836.4 (emmamglass/ProbioticsAndWomensHealth), a genome-scale metabolic model of Staphylococcus pragensis. It holds 4 reactions and 8 genes.
The model file names no subsystems; reactions are grouped by the subsystem or pathway that their identifiers have in BiGG, VMH, KEGG or MetaCyc, so a group may be only a fragment of its pathway.
Gene identifiers with a prefix, such as sha:SH0413, appear to be sequence matches in KEGG and can belong to other species.

reaction | equation | compartment | EC | gene rule | PMID
rxn33736_c: Phosphoadenylyl-Sulfate Reductase (Thioredoxin) | 3-phosphoadenylylsulfate + trdrd <=> Adenosine 3-5-bisphosphate + H+ + Sulfite + trdox | cytosol | 1.8.4.8 | sha:SH0413 | -
rxn07204_c: alkanesulfonate, reduced-FMN:oxygen oxidoreductase | Alkanesulfonate + O2 + FMNH2 <=> H2O + FMN + Sulfite + RCHO | cytosol | 1.14.14.5 | ava:Ava_2443 or pam:PANA_1376 or bbt:BBta_4737 | -
rxn33222_c: 3'-Phospho-5'-Adenylyl Sulfate 3'-Phosphohydrolase | H2O + 3-phosphoadenylylsulfate => Phosphate + APS | cytosol | 3.1.3.7 | aae:aq_1630 or pef:A7E78_03090 or sha:SH1221 | -
rxn00949_c: L-Homocysteine Hydrogen-Sulfide-Lyase (Deaminating; 2-Oxobutanoate-Forming) | H2O + Homocysteine => NH3 + H+ + 2-Oxobutyrate + H2S | cytosol | 4.4.1.2 | sha:SH2548 | -